D-alanine biosynthesis in Dialister succinatiphilus YIT 11850

Class: Amino-acid biosynthesis. Proteins placed by automatic annotation (unreviewed entries).

Sub-pathway: D-alanine from L-alanine
Step 1 of 1: alanine racemase (EC 5.1.1.1). Genes: HMPREF9453_01613 (H1D1X5)
  L-alanine = D-alanine [RHEA:20249]
